A KEGG organism pathway
Organism: Stygiolobus caldivivus (Prokaryotes > Archaea > Thermoproteota > Stygiolobus)
Derived from the reference map by orthology, which does not show that the pathway is active here.

[Reactions]
* Phenylacetic acid => Phenylacetyl-CoA. ATP + Phenylacetic acid + CoA <=> AMP + Diphosphate + Phenylacetyl-CoA (R02539, EC 6.2.1.30). Catalysed by phenylacetate-CoA ligase: KN1_09260.
* 5-Carboxy-2-pentenoyl-CoA => (3S)-3-Hydroxyadipyl-CoA. 5-Carboxy-2-pentenoyl-CoA + H2O <=> (3S)-3-Hydroxyadipyl-CoA (R06942, EC 4.2.1.17). Catalysed by enoyl-CoA hydratase: KN1_09220.
* (3S)-3-Hydroxyadipyl-CoA => 3-Oxoadipyl-CoA. (3S)-3-Hydroxyadipyl-CoA + NAD+ <=> 3-Oxoadipyl-CoA + NADH + H+ (R06941, EC 1.1.1.157). Catalysed by 3-hydroxybutyryl-CoA dehydrogenase: KN1_09190.
* Phenylpyruvate <=> L-Phenylalanine. L-Phenylalanine + 2-Oxoglutarate <=> Phenylpyruvate + L-Glutamate (R00694, EC 2.6.1.1, 2.6.1.9). Catalysed by aspartate aminotransferase: KN1_25060; histidinol-phosphate aminotransferase: KN1_20490, KN1_26550.

This pathway is Phenylalanine metabolism - Stygiolobus caldivivus.
KEGG pathway csty00360
Class: Metabolism > Amino acid metabolism
